Flavin Biosynthesis (SMP0465138)

Organism: Lautropia mirabilis ATCC 51599
Category: Metabolite Pathway / Metabolic
Propagated by homology from SMP0001985

Description:
The process of flavin biosynthesis starts with GTP being metabolized by interacting with 3 molecules of water through a GTP cyclohydrolase resulting in a release of formic acid, a pyrophosphate, two hydrog ions and 2,5-diamino-6-(5-phospho-D-ribosylamino)pyrimidin-4(3H)-one or 2,5-Diamino-6-hydroxy-4-(5-phosphoribosylamino)pyrimidine. Either of these compounds interacts with a water molecule and a hydrogen ion through a fused diaminohydroxyphosphoribosylaminopyrimidine deaminase / 5-amino-6-(5-phosphoribosylamino)uracil reductase resulting in an ammonium and 5-amino-6-(5-phospho-D-ribosylamino)uracil. This compound then interacts with a hydrogen ion through a NADPH dependent fused diaminohydroxyphosphoribosylaminopyrimidine deaminase / 5-amino-6-(5-phosphoribosylamino)uracil reductase resulting in the release of a NADP and a 5-amino-6-(5-phospho-D-ribitylamino)uracil. This compound then interacts with a water molecule through a 5-amino-6-(5-phospho-D-ribitylamino)uracil phosphatase resulting in a release of a phosphate, and a 5-amino-6-(D-ribitylamino)uracil. D-ribulose 5-phosphate interacts with a3,4-dihydroxy-2-butanone 4-phosphate synthase resulting in the release of formic acid, a hydrogen ion and 1-deoxy-L-glycero-tetrulose 4-phosphate. A 5-amino-6-(D-ribitylamino)uracil and 1-deoxy-L-glycero-tetrulose 4-phosphate interact through a 6,7-dimethyl-8-ribityllumazine synthase resulting in the release of 2 water molecules, a phosphate, a hydrogen ion and a 6,7-dimethyl-8-(1-D-ribityl)lumazine. The latter compound then interacts with a hydrogen ion through a riboflavin synthase resulting in the release of a riboflavin and a 5-amino-6-(d-ribitylamino)uracil. The riboflavin is then phosphorylated through an ATP dependent riboflavin kinase resulting in the release of a ADP, a hydrogen ion and a FLAVIN MONONUCLEOTIDE. The flavin mononucleotide interad with a hydrogen ion and an ATP through the riboflavin kinase resulting in the release of a pyrophosphate and Flavin Adenine dinucleotide. This compound is then exported into the periplasm through a FMN/FAD exporter.

Proteins:
GTP cyclohydrolase-2; Riboflavin biosynthesis protein ribD; riboflavin synthase; 3,4-dihydroxy-2-butanone 4-phosphate synthase; Oxidoreductase; Reductase

Genes in the diagram:
HMPREF0551_2654, ribA, ribD, HMPREF0551_2605, ribE, ribF, ribB

Compounds and other labels in the diagram:
1-Deoxy-L-glycero-tetrulose 4-phosphate; 2,5-Diamino-6-(5'-phosphoribosylamino)-4-pyrimidineone; 2,5-Diamino-6-hydroxy-4-(5-phosphoribosylamino)pyrimidine; 3,4-Dihydroxy-2-butanone-4-P; 4Fe-4S; 5-Amino-6-(5'-phosphoribitylamino)uracil; 5-Amino-6-(5'-phosphoribosylamino)uracil; 5-Amino-6-ribitylamino uracil; 6,7-Dimethyl-8-(1-D-ribityl)lumazine; Adenosine diphosphate; Adenosine triphosphate; Ammonium; D-Ribulose 5-phosphate; FAD; Flavin Mononucleotide; Formic acid; Guanosine triphosphate; Hydrogen Ion; Magnesium; NADP; NADPH; Phosphate; Protein; Pyrophosphate; Riboflavin; Riboflavin reduced; Siroheme; Water

Reactions among these elements:
1. D-Ribulose 5-phosphate => Formic acid + Hydrogen Ion + 1-Deoxy-L-glycero-tetrulose 4-phosphate; catalysed by 3,4-dihydroxy-2-butanone 4-phosphate synthase
2. 6,7-Dimethyl-8-(1-D-ribityl)lumazine + Hydrogen Ion => Riboflavin + 5-Amino-6-ribitylamino uracil; catalysed by riboflavin synthase
3. 5-Amino-6-ribitylamino uracil + 3,4-Dihydroxy-2-butanone-4-P => 6,7-Dimethyl-8-(1-D-ribityl)lumazine + 2 Water + Phosphate; catalysed by riboflavin synthase